A KEGG organism pathway
Organism: Thermoproteus uzoniensis (Prokaryotes > Archaea > Thermoproteota > Thermoproteus)
The steps and any description are KEGG's general ones. This genome's genes are matched to them by orthology.

Reactions:
  7-Methyl-3-oxo-6-octenoyl-CoA => 5-Methylhex-4-enoyl-CoA. 7-Methyl-3-oxo-6-octenoyl-CoA + CoA <=> 5-Methylhex-4-enoyl-CoA + Acetyl-CoA (R08091, EC 2.3.1.16). Catalysed by acetyl-CoA acyltransferase: TUZN_0689.
  5-Methyl-3-oxo-4-hexenoyl-CoA => 3-Methylcrotonyl-CoA. 5-Methyl-3-oxo-4-hexenoyl-CoA + CoA <=> 3-Methylcrotonyl-CoA + Acetyl-CoA (R08095, EC 2.3.1.16). Catalysed by acetyl-CoA acyltransferase: TUZN_0689.

Name of this pathway: Pinene, camphor and geraniol degradation - Thermoproteus uzoniensis
KEGG pathway tuz00907
Class: Metabolism > Metabolism of terpenoids and polyketides
